Xylene degradation - Bacillus kandeliae
KEGG pathway bkn00622
Organism: Bacillus kandeliae (Prokaryotes > Bacteria > Bacilli > Bacillus)
Genes are placed on KEGG's reference pathway by orthology. The organism may not use every step.
Only part of this genome's gene assignments is listed here.
Class: Metabolism > Xenobiotics biodegradation and metabolism

Reactions
  2-Hydroxy-2,4-pentadienoate => 4-Hydroxy-2-oxopentanoate. 2-Hydroxy-2,4-pentadienoate + H2O <=> 4-Hydroxy-2-oxopentanoate (R02601, EC 4.2.1.80). Catalysed by 2-keto-4-pentenoate hydratase: WDJ61_15475.
  4-Hydroxy-2-oxopentanoate => Pyruvate + Acetaldehyde. Acetaldehyde + Pyruvate <=> 4-Hydroxy-2-oxopentanoate (R00750, EC 4.1.3.39). Catalysed by 4-hydroxy 2-oxovalerate aldolase: dmpG (WDJ61_15465).
